Target: Meis3
Organism: Mus musculus (translated from human by orthology)
Identifier: P97368
Protein name: Homeobox protein Meis3

Regulation collected from pathway and interaction resources:
Meis3 (Homeobox protein Meis3) represses transcription of Meis3 [ExTRI, NTNU.Curated; PMID 22399680]
Tshz1 (Teashirt homolog 1) represses transcription of Meis3 [ExTRI, NTNU.Curated; PMID 22399680]